Organism: Streptomyces griseus subsp. griseus NBRC 13350. Proteins placed by automatic annotation (unreviewed entries).

Member: enoyl-[acyl-carrier-protein] reductase (NADH) (EC 1.3.1.9). Genes: SGR_5682 (B1W1W4)
  a 2,3-saturated acyl-[ACP] + NAD(+) = a (2E)-enoyl-[ACP] + NADH + H(+) [RHEA:10240]

Pathway: mycolic acid biosynthesis (lipid metabolism) in Streptomyces griseus subsp. griseus NBRC 13350.
